L-histidine degradation into L-glutamate in Neogobius melanostomus

Class: Amino-acid degradation. Proteins placed by automatic annotation (unreviewed entries).

Sub-pathway: N-formimidoyl-L-glutamate from L-histidine
Step 1 of 3: histidine ammonia-lyase (EC 4.3.1.3). Genes: ENSNMLG00000027155.1 (A0A8C6V3T0)
  L-histidine = trans-urocanate + NH4(+) [RHEA:21232]
Step 3 of 3: imidazolonepropionase (EC 3.5.2.7). Genes: ENSNMLG00000021881.1 (A0A8C6WVM2)
  4-imidazolone-5-propanoate + H2O = N-formimidoyl-L-glutamate [RHEA:23660]
